Pathway: Pyrimidine metabolism - Flavobacterium gilvum
KEGG pathway fgl00240
Organism: Flavobacterium gilvum (Prokaryotes > Bacteria > Bacteroidota > Flavobacterium)
Derived from the reference map by orthology, which does not show that the pathway is active here.
Class: Metabolism > Nucleotide metabolism

Pyrimidine ribonucleotide biosynthesis, UMP => UDP/UTP,CDP/CTP (module M00052, complete in this genome):
1. UMP <=> UDP. ATP + UMP <=> ADP + UDP (R00158, EC 2.7.4.22). Catalysed by uridylate kinase: EM308_05660.
2. UDP <=> UTP. ATP + UDP <=> ADP + UTP (R00156, EC 2.7.4.6). Catalysed by nucleoside-diphosphate kinase: EM308_16655.
3. UTP => CTP. ATP + UTP + Ammonia <=> ADP + Orthophosphate + CTP (R00571, EC 6.3.4.2). Catalysed by CTP synthase: EM308_09095. Alternatively: ATP + UTP + L-Glutamine + H2O <=> ADP + Orthophosphate + CTP + L-Glutamate (R00573, EC 6.3.4.2). Catalysed by CTP synthase: EM308_09095.
4. CTP <=> CDP. ATP + CDP <=> ADP + CTP (R00570, EC 2.7.4.6). Catalysed by nucleoside-diphosphate kinase: EM308_16655.

Deoxyribonucleotide biosynthesis, ADP/GDP/CDP/UDP => dATP/dGTP/dCTP/dUTP (module M00053, complete in this genome):
1. ADP => dADP. dADP + Thioredoxin disulfide + H2O <=> Thioredoxin + ADP (R02017, EC 1.17.4.1). Catalysed by ribonucleoside-diphosphate reductase alpha chain: EM308_05930; ribonucleoside-diphosphate reductase beta chain: EM308_05925.
2. dADP => dATP. ATP + dADP <=> ADP + dATP (R01137, EC 2.7.4.6). Catalysed by nucleoside-diphosphate kinase: EM308_16655.
3. New starting compound: GDP => dGDP. dGDP + Thioredoxin disulfide + H2O <=> GDP + Thioredoxin (R02019, EC 1.17.4.1). Catalysed by ribonucleoside-diphosphate reductase alpha chain: EM308_05930; ribonucleoside-diphosphate reductase beta chain: EM308_05925.
4. dGDP => dGTP. ATP + dGDP <=> ADP + dGTP (R01857, EC 2.7.4.6). Catalysed by nucleoside-diphosphate kinase: EM308_16655.
5. New starting compound: CDP => dCDP. dCDP + Thioredoxin disulfide + H2O <=> Thioredoxin + CDP (R02024, EC 1.17.4.1). Catalysed by ribonucleoside-diphosphate reductase alpha chain: EM308_05930; ribonucleoside-diphosphate reductase beta chain: EM308_05925.
6. dCDP <=> dCTP. ATP + dCDP <=> ADP + dCTP (R02326, EC 2.7.4.6). Catalysed by nucleoside-diphosphate kinase: EM308_16655.
7. New starting compound: UDP => dUDP. dUDP + Thioredoxin disulfide + H2O <=> Thioredoxin + UDP (R02018, EC 1.17.4.1). Catalysed by ribonucleoside-diphosphate reductase alpha chain: EM308_05930; ribonucleoside-diphosphate reductase beta chain: EM308_05925.
8. dUDP <=> dUTP. ATP + dUDP <=> ADP + dUTP (R02331, EC 2.7.4.6). Catalysed by nucleoside-diphosphate kinase: EM308_16655.

De novo pyrimidine biosynthesis, glutamine (+ PRPP) => UMP (module M00051, partly present):
1. L-Glutamine => Carbamoyl phosphate. 2 ATP + L-Glutamine + HCO3- + H2O <=> 2 ADP + Orthophosphate + L-Glutamate + Carbamoyl phosphate (R00575, EC 6.3.5.5). Catalysed by carbamoyl-phosphate synthase large subunit: EM308_17505; carbamoyl-phosphate synthase small subunit: EM308_00875.
2. Carbamoyl phosphate => N-Carbamoyl-L-aspartate. Carbamoyl phosphate + L-Aspartate <=> Orthophosphate + N-Carbamoyl-L-aspartate (R01397, EC 2.1.3.2). Catalysed by aspartate carbamoyltransferase catalytic subunit: EM308_12525.
3. N-Carbamoyl-L-aspartate <=> (S)-Dihydroorotate. (S)-Dihydroorotate + H2O <=> N-Carbamoyl-L-aspartate (R01993, EC 3.5.2.3). Catalysed by dihydroorotase: EM308_05765, EM308_09550.
4. (S)-Dihydroorotate <=> Orotate. (S)-Dihydroorotate + Quinone <=> Orotate + Hydroquinone (R01868, EC 1.3.5.2). Catalysed by dihydroorotate dehydrogenase: EM308_17480.
5. Orotate + 5-Phospho-alpha-D-ribose 1-diphosphate <=> Orotidine 5'-phosphate. Orotidine 5'-phosphate + Diphosphate <=> Orotate + 5-Phospho-alpha-D-ribose 1-diphosphate (R01870, EC 2.4.2.10). Catalysed by orotate phosphoribosyltransferase: EM308_16115.
6. Orotidine 5'-phosphate => UMP. Orotidine 5'-phosphate <=> UMP + CO2 (R00965, EC 4.1.1.23). Catalysed by orotidine-5'-phosphate decarboxylase: EM308_08905.

Pyrimidine deoxyribonucleotide biosynthesis, UDP => dTTP (module M00938, partly present):
1. UDP => dUDP. Reaction R02018 (EM308_05930, EM308_05925), as in step 7 of module M00053.
2. dUDP <=> dUTP. Reaction R02331 (EM308_16655), as in step 8 of module M00053.
3. dUTP => dUMP. dUTP + H2O <=> dUMP + Diphosphate (R02100, EC 3.6.1.23). Catalysed by dUTP diphosphatase: EM308_03695.
4. dUMP => dTMP. dUMP + 5,10-Methylenetetrahydrofolate <=> Dihydrofolate + dTMP (R02101, EC 2.1.1.45). Catalysed by thymidylate synthase: EM308_01965, EM308_04165, EM308_08480.
5. dTMP => dTDP. Reaction R02094. No gene is listed for this step.
6. dTDP <=> dTTP. ATP + dTDP <=> ADP + dTTP (R02093, EC 2.7.4.6). Catalysed by nucleoside-diphosphate kinase: EM308_16655.

Further reactions:
  Uracil => UMP. UMP + Diphosphate <=> Uracil + 5-Phospho-alpha-D-ribose 1-diphosphate (R00966, EC 2.4.2.9). Catalysed by uracil phosphoribosyltransferase: EM308_03795; pyrimidine operon attenuation protein / uracil phosphoribosyltransferase: EM308_12530, EM308_17255.
  UMP => Uridine. UMP + H2O <=> Uridine + Orthophosphate (R00963, EC 3.1.3.5). Catalysed by 5'-nucleotidase: EM308_14985; 5'/3'-nucleotidase: EM308_02030.
  Uridine => UMP. ATP + Uridine <=> ADP + UMP (R00964, EC 2.7.1.48). Catalysed by uridine kinase: EM308_08195.
  Uridine => UMP. UTP + Uridine <=> UDP + UMP (R00967). Catalysed by uridine kinase: EM308_08195.
  Uridine => UMP. GTP + Uridine <=> GDP + UMP (R00968, EC 2.7.1.48). Catalysed by uridine kinase: EM308_08195.
  Uridine => UMP. ITP + Uridine <=> IDP + UMP (R00970). Catalysed by uridine kinase: EM308_08195.
  Uridine <=> Uracil. Uridine + Orthophosphate <=> Uracil + alpha-D-Ribose 1-phosphate (R01876, EC 2.4.2.3). Catalysed by uridine phosphorylase: EM308_11830.
  Uridine => UMP. dGTP + Uridine <=> dGDP + UMP (R01880). Catalysed by uridine kinase: EM308_08195.
  Uridine => UMP. dTTP + Uridine <=> dTDP + UMP (R02097). Catalysed by uridine kinase: EM308_08195.
  Uridine => UMP. dCTP + Uridine <=> dCDP + UMP (R02327). Catalysed by uridine kinase: EM308_08195.
  Uridine => UMP. dUTP + Uridine <=> dUDP + UMP (R02332). Catalysed by uridine kinase: EM308_08195.
  dUMP => Deoxyuridine. dUMP + H2O <=> Deoxyuridine + Orthophosphate (R02102, EC 3.1.3.5). Catalysed by 5'-nucleotidase: EM308_14985; 5'/3'-nucleotidase: EM308_02030.
  Deoxyuridine => dUMP. ATP + Deoxyuridine <=> ADP + dUMP (R02099, EC 2.7.1.21). Catalysed by thymidine kinase: EM308_02825.
  Deoxyuridine <=> Uracil. Deoxyuridine + Orthophosphate <=> Uracil + 2-Deoxy-D-ribose 1-phosphate (R02484, EC 2.4.2.3). Catalysed by uridine phosphorylase: EM308_11830.
  dTMP => Thymidine. dTMP + H2O <=> Thymidine + Orthophosphate (R01569, EC 3.1.3.5). Catalysed by 5'-nucleotidase: EM308_14985; 5'/3'-nucleotidase: EM308_02030.
  Thymidine => dTMP. ATP + Thymidine <=> ADP + dTMP (R01567, EC 2.7.1.21). Catalysed by thymidine kinase: EM308_02825.
  dTTP => dTMP. dTTP + H2O <=> dTMP + Diphosphate (R11323, EC 3.6.1.-). Catalysed by nucleoside triphosphate pyrophosphatase: EM308_12950.
  UTP => UMP. UTP + H2O <=> UMP + Diphosphate (R00662, EC 3.6.1.-). Catalysed by nucleoside triphosphate pyrophosphatase: EM308_12950.
  UTP => dUTP. UTP + Formate <=> dUTP + CO2 + H2O (R11635, EC 1.1.98.6). Catalysed by ribonucleoside-triphosphate reductase (formate): EM308_07860.
  CTP => CMP. CTP + H2O <=> CMP + Diphosphate (R00515, EC 3.6.1.-). Catalysed by nucleoside triphosphate pyrophosphatase: EM308_12950.
  Cytidine => CMP. ATP + Cytidine <=> ADP + CMP (R00513, EC 2.7.1.48). Catalysed by uridine kinase: EM308_08195.
  CMP => Cytidine. CMP + H2O <=> Cytidine + Orthophosphate (R00511, EC 3.1.3.5). Catalysed by 5'-nucleotidase: EM308_14985; 5'/3'-nucleotidase: EM308_02030.
  Cytidine => CMP. UTP + Cytidine <=> UDP + CMP (R00516). Catalysed by uridine kinase: EM308_08195.
  CMP <=> CDP. ATP + CMP <=> ADP + CDP (R00512, EC 2.7.4.25). Catalysed by CMP/dCMP kinase: EM308_12090.
  dCMP => dUMP. dCMP + H2O <=> dUMP + Ammonia (R01663, EC 3.5.4.12). Catalysed by dCMP deaminase: EM308_05895.
  dCMP => Deoxycytidine. dCMP + H2O <=> Deoxycytidine + Orthophosphate (R01664, EC 3.1.3.5). Catalysed by 5'-nucleotidase: EM308_14985; 5'/3'-nucleotidase: EM308_02030.
  Deoxycytidine => dCMP. ATP + Deoxycytidine <=> ADP + dCMP (R01666, EC 2.7.1.74). Catalysed by deoxyadenosine/deoxycytidine kinase: EM308_02020.
  dCMP <=> dCDP. ATP + dCMP <=> ADP + dCDP (R01665, EC 2.7.4.25). Catalysed by CMP/dCMP kinase: EM308_12090.
  2'-Deoxy-5-hydroxymethylcytidine-5'-diphosphate => 2'-Deoxy-5-hydroxymethylcytidine-5'-triphosphate. 2'-Deoxy-5-hydroxymethylcytidine-5'-diphosphate + ATP <=> 2'-Deoxy-5-hydroxymethylcytidine-5'-triphosphate + ADP (R00139, EC 2.7.4.6). Catalysed by nucleoside-diphosphate kinase: EM308_16655.
  Deoxycytidine => Deoxyuridine. Deoxycytidine + H2O <=> Deoxyuridine + Ammonia (R02485, EC 3.5.4.5). Catalysed by cytidine deaminase: EM308_01565.
  Cytidine => CMP. GTP + Cytidine <=> GDP + CMP (R00517, EC 2.7.1.48). Catalysed by uridine kinase: EM308_08195.
  Cytidine => CMP. dATP + Cytidine <=> dADP + CMP (R01548). Catalysed by uridine kinase: EM308_08195.
  Cytidine => Uridine. Cytidine + H2O <=> Uridine + Ammonia (R01878, EC 3.5.4.5). Catalysed by cytidine deaminase: EM308_01565.
  Cytidine => CMP. dGTP + Cytidine <=> dGDP + CMP (R02091). Catalysed by uridine kinase: EM308_08195.
  Cytidine => CMP. dCTP + Cytidine <=> dCDP + CMP (R02371). Catalysed by uridine kinase: EM308_08195.
  Cytidine => CMP. dUTP + Cytidine <=> dUDP + CMP (R02372). Catalysed by uridine kinase: EM308_08195.
  CTP => dCTP. CTP + Formate <=> dCTP + CO2 + H2O (R11636, EC 1.1.98.6). Catalysed by ribonucleoside-triphosphate reductase (formate): EM308_07860.
  3'-UMP => Uridine. 3'-UMP + H2O <=> Uridine + Orthophosphate (R01877, EC 3.1.3.6). Catalysed by 5'/3'-nucleotidase: EM308_02030.
  3'-CMP => Cytidine. 3'-CMP + H2O <=> Cytidine + Orthophosphate (R02370, EC 3.1.3.6). Catalysed by 5'/3'-nucleotidase: EM308_02030.

Modules complete in this genome:
  Pyrimidine ribonucleotide biosynthesis, UMP => UDP/UTP,CDP/CTP (M00052)
  Deoxyribonucleotide biosynthesis, ADP/GDP/CDP/UDP => dATP/dGTP/dCTP/dUTP (M00053)
